MapMan bin: Vesicle trafficking > exocytic trafficking > Exocyst complex > component SEC3
Species: Solanum lycopersicum
Database: MapMan bin assignment (MapMan store resource 539)
Identifier: 22.4.1.2
Parent bin: Vesicle trafficking > exocytic trafficking > Exocyst complex

Genes assigned to this bin (2):
- LOC101268171 (exocyst complex component SEC3A)
- Solyc07g025170
